NAD(+) biosynthesis in Neonectria ditissima

Class: Cofactor biosynthesis. Proteins placed by automatic annotation (unreviewed entries).

Sub-pathway: NAD(+) from nicotinamide D-ribonucleotide
Step 1 of 1: nicotinamide-nucleotide adenylyltransferase (EC 2.7.7.1). Genes: AK830_g6306 (A0A0P7BIT4)
  beta-nicotinamide D-ribonucleotide + ATP + H(+) = diphosphate + NAD(+) [RHEA:21360]

Sub-pathway: nicotinate D-ribonucleotide from nicotinate
Step 1 of 1: nicotinate phosphoribosyltransferase (EC 6.3.4.21). Genes: AK830_g621 (A0A0P7BKS9)
  5-phospho-alpha-D-ribose 1-diphosphate + nicotinate + ATP + H2O = nicotinate beta-D-ribonucleotide + ADP + phosphate + diphosphate [RHEA:36163]

Sub-pathway: quinolinate from L-kynurenine
Step 1 of 3: kynurenine 3-monooxygenase (EC 1.14.13.9). Genes: BNA4 (AK830_g9128, A0A0P7ASE0)
  L-kynurenine + NADPH + O2 + H(+) = 3-hydroxy-L-kynurenine + NADP(+) + H2O [RHEA:20545]
Step 2 of 3: kynureninase (EC 3.7.1.3). Genes: BNA5 (AK830_g9030, A0A0P7BAD5)
  L-kynurenine + H2O = anthranilate + L-alanine + H(+) [RHEA:16813]
  3-hydroxy-L-kynurenine + H2O = 3-hydroxyanthranilate + L-alanine + H(+) [RHEA:25143]
Step 2 of 3: kynureninase (EC 3.7.1.3). Genes: BNA5 (AK830_g11676, A0A0P7AQV9)
  3-hydroxy-L-kynurenine + H2O = 3-hydroxyanthranilate + L-alanine + H(+) [RHEA:25143]
  L-kynurenine + H2O = anthranilate + L-alanine + H(+) [RHEA:16813]
Step 3 of 3: 3-hydroxyanthranilate 3,4-dioxygenase (EC 1.13.11.6). Genes: BNA1 (AK830_g4767, A0A0P7BFI6)
  3-hydroxyanthranilate + O2 = (2Z,4Z)-2-amino-3-carboxymuconate 6-semialdehyde [RHEA:17953]

Sub-pathway: nicotinate D-ribonucleotide from quinolinate
Step 1 of 1: nicotinate-nucleotide diphosphorylase (carboxylating) (EC 2.4.2.19). Genes: AK830_g4558 (A0A0P7BMQ8)
  nicotinate beta-D-ribonucleotide + CO2 + diphosphate = quinolinate + 5-phospho-alpha-D-ribose 1-diphosphate + 2 H(+) [RHEA:12733]

Sub-pathway: deamido-NAD(+) from nicotinate D-ribonucleotide
Step 1 of 1: nicotinate-nucleotide adenylyltransferase (EC 2.7.7.18); nicotinamide-nucleotide adenylyltransferase (EC 2.7.7.1). Genes: AK830_g9933 (A0A0P7AGW1)
  nicotinate beta-D-ribonucleotide + ATP + H(+) = deamido-NAD(+) + diphosphate [RHEA:22860]
  beta-nicotinamide D-ribonucleotide + ATP + H(+) = diphosphate + NAD(+) [RHEA:21360]

Sub-pathway: NAD(+) from deamido-NAD(+) (L-Gln route)
Step 1 of 1: NAD(+) synthase (glutamine-hydrolyzing) (EC 6.3.5.1). Genes: AK830_g2040 (A0A0P7BCG6)
  deamido-NAD(+) + L-glutamine + ATP + H2O = L-glutamate + AMP + diphosphate + NAD(+) + H(+) [RHEA:24384]
